UDP-alpha-D-glucuronate biosynthesis in Pseudotabrizicola algicola

Class: Nucleotide-sugar biosynthesis. Proteins placed by automatic annotation (unreviewed entries).

Sub-pathway: UDP-alpha-D-glucuronate from UDP-alpha-D-glucose
Step 1 of 1: UDP-glucose 6-dehydrogenase (EC 1.1.1.22). Genes: G3572_14010 (A0A6B3RQ29), G3572_21850 (A0A6B3RRQ5)
  UDP-alpha-D-glucose + 2 NAD(+) + H2O = UDP-alpha-D-glucuronate + 2 NADH + 3 H(+) [RHEA:23596]
